A KEGG organism pathway
Organism: Methanobacterium formicicum BRM9 (Prokaryotes > Archaea > Methanobacteriota > Methanobacterium)
Genes are placed on KEGG's reference pathway by orthology. The organism may not use every step.

## Reactions
  L-Leucine <=> 4-Methyl-2-oxopentanoate. L-Leucine + 2-Oxoglutarate <=> 4-Methyl-2-oxopentanoate + L-Glutamate (R01090, EC 2.6.1.42). Catalysed by branched-chain amino acid aminotransferase: ilvE (BRM9_0017).
  Enzyme N6-(dihydrolipoyl)lysine => Enzyme N6-(lipoyl)lysine. Enzyme N6-(dihydrolipoyl)lysine + NAD+ <=> Enzyme N6-(lipoyl)lysine + NADH + H+ (R07618, EC 1.8.1.4). Catalysed by dihydrolipoyl dehydrogenase: BRM9_2003.
  4-Methyl-2-oxopentanoate => 3-Methylbutanoyl-CoA. 4-Methyl-2-oxopentanoate + CoA + 2 Oxidized ferredoxin <=> 3-Methylbutanoyl-CoA + CO2 + 2 Reduced ferredoxin + H+ (R08566, EC 1.2.7.7). Catalysed by 2-oxoisovalerate ferredoxin oxidoreductase alpha subunit: vorA (BRM9_2124); 2-oxoisovalerate ferredoxin oxidoreductase beta subunit: vorB (BRM9_2123); 2-oxoisovalerate ferredoxin oxidoreductase delta subunit: vorC (BRM9_2125).
  Acetyl-CoA <=> Acetoacetyl-CoA. 2 Acetyl-CoA <=> CoA + Acetoacetyl-CoA (R00238, EC 2.3.1.9). Catalysed by acetyl-CoA C-acetyltransferase: BRM9_1452.
  Acetyl-CoA + Acetoacetyl-CoA => (S)-3-Hydroxy-3-methylglutaryl-CoA. (S)-3-Hydroxy-3-methylglutaryl-CoA + CoA <=> Acetyl-CoA + H2O + Acetoacetyl-CoA (R01978, EC 2.3.3.10). Catalysed by hydroxymethylglutaryl-CoA synthase: BRM9_1451.
  L-Valine <=> 3-Methyl-2-oxobutanoic acid. L-Valine + 2-Oxoglutarate <=> 3-Methyl-2-oxobutanoic acid + L-Glutamate (R01214, EC 2.6.1.42). Catalysed by branched-chain amino acid aminotransferase: ilvE.
  3-Methyl-2-oxobutanoic acid => 2-Methylpropanoyl-CoA. 3-Methyl-2-oxobutanoic acid + CoA + 2 Oxidized ferredoxin <=> 2-Methylpropanoyl-CoA + CO2 + 2 Reduced ferredoxin + H+ (R07160, EC 1.2.7.7). Catalysed by 2-oxoisovalerate ferredoxin oxidoreductase alpha subunit: vorA; 2-oxoisovalerate ferredoxin oxidoreductase beta subunit: vorB; 2-oxoisovalerate ferredoxin oxidoreductase delta subunit: vorC.
  (S)-3-Methyl-2-oxopentanoic acid => (S)-2-Methylbutanoyl-CoA. (S)-3-Methyl-2-oxopentanoic acid + CoA + 2 Oxidized ferredoxin <=> (S)-2-Methylbutanoyl-CoA + CO2 + 2 Reduced ferredoxin + H+ (R08567, EC 1.2.7.7). Catalysed by 2-oxoisovalerate ferredoxin oxidoreductase alpha subunit: vorA; 2-oxoisovalerate ferredoxin oxidoreductase beta subunit: vorB; 2-oxoisovalerate ferredoxin oxidoreductase delta subunit: vorC.
  L-Isoleucine <=> (S)-3-Methyl-2-oxopentanoic acid. L-Isoleucine + 2-Oxoglutarate <=> (S)-3-Methyl-2-oxopentanoic acid + L-Glutamate (R02199, EC 2.6.1.42). Catalysed by branched-chain amino acid aminotransferase: ilvE.

The pathway described above: Valine, leucine and isoleucine degradation - Methanobacterium formicicum BRM9
KEGG pathway mfc00280
Class: Metabolism > Amino acid metabolism
